Organism: Penicillium oxalicum 114-2. Proteins placed by automatic annotation (unreviewed entries).

Member: glycogen(starch) synthase (EC 2.4.1.11). Genes: PDE_09899 (S7ZWW3)
  [(1->4)-alpha-D-glucosyl](n) + UDP-alpha-D-glucose = [(1->4)-alpha-D-glucosyl](n+1) + UDP + H(+) [RHEA:18549]
Other members. Genes: PDE_09969 (S7ZX22), PDE_07278 (S8B0M5)

Pathway: glycogen biosynthesis (glycan biosynthesis) in Penicillium oxalicum 114-2.
